Organism: Hyaloscypha hepaticicola. Proteins placed by automatic annotation (unreviewed entries).

Sub-pathway: (R)-lactate from methylglyoxal
Step 1 of 2: lactoylglutathione lyase (EC 4.4.1.5). Genes: NA56DRAFT_585399 (A0A2J6PHN1)
  (R)-S-lactoylglutathione = methylglyoxal + glutathione [RHEA:19069]
Step 2 of 2: hydroxyacylglutathione hydrolase (EC 3.1.2.6). Genes: NA56DRAFT_571112 (A0A2J6Q6Z5)
  an S-(2-hydroxyacyl)glutathione + H2O = a 2-hydroxy carboxylate + glutathione + H(+) [RHEA:21864]

Pathway: methylglyoxal degradation (secondary metabolite metabolism) in Hyaloscypha hepaticicola.
